MapMan bin: Lipid metabolism > lipid droplet-associated activities > lipid droplet biogenesis factor (SEIPIN)
Species: Cucumis sativus
Database: MapMan bin assignment (MapMan store resource 536)
Identifier: 5.8.1
Parent bin: Lipid metabolism > lipid droplet-associated activities

Genes assigned to this bin (2):
- csav3_6g051160
- csav3_1g044520
